EMBL GEMs Sulfurospirillum arcachonense DSM 9755: Murein Biosynthesis
Organism: Sulfurospirillum arcachonense DSM 9755
4 reactions and 4 genes.
The model file names no subsystems; reactions are grouped by the subsystem or pathway that their identifiers have in BiGG, VMH, KEGG or MetaCyc, so a group may be only a fragment of its pathway.

1. N-Acetylneuraminate pyruvate-lyase, EC 2.5.1.56
   N-Acetyl-D-mannosamine + H2O + Phosphoenolpyruvate -> N-Acetylneuraminate + Phosphate  (cytosol)
   Genes: WP_024955474.1

2. Murein polymerizing transglycosylase
   2 Undecaprenyl-diphospho-N-acetylmuramoyl-(N-acetylglucosamine)-L-ala-D-glu-meso-2,6-diaminopimeloyl-D-ala-D-ala [cytosol] -> 2 H+ [cytosol] + 2 Undecaprenyl diphosphate [cytosol] + Two linked disacharide pentapeptide murein units (uncrosslinked, middle of chain) [periplasm]
   Genes: WP_024953757.1 or WP_024953769.1

3. Murein crosslinking transpeptidase 1B:(A2pm->A2pm) (periplasm)
   Two linked disacharide pentapeptide murein units (uncrosslinked, middle of chain) -> D-Alanyl-D-alanine + Two disacharide linked murein units, pentapeptide corsslinked tripeptide (A2pm->A2pm) (middle of chain)  (periplasm)
   Genes: WP_037940689.1

4. Murein L,D-carboxypeptidase (murein5px3p) (periplasm), EC 3.4.17.13
   H2O + Two disacharide linked murein units, pentapeptide corsslinked tripeptide (A2pm->A2pm) (middle of chain) -> D-Alanyl-D-alanine + Two disacharide linked murein units, tripeptide crosslinked tripeptide (A2pm->A2pm) (middle of chain)  (periplasm)

Genes: WP_024955474.1, WP_037940689.1, WP_024953757.1, WP_024953769.1